Organism: Noviluteimonas gilva. Proteins placed by automatic annotation (unreviewed entries).

Sub-pathway: UDP-N-acetyl-alpha-D-glucosamine from N-acetyl-alpha-D-glucosamine 1-phosphate
Step 1 of 1: UDP-N-acetylglucosamine diphosphorylase (EC 2.7.7.23); glucosamine-1-phosphate N-acetyltransferase (EC 2.3.1.157). Genes: glmU (GN331_01465, A0A7C9HQ24)
  N-acetyl-alpha-D-glucosamine 1-phosphate + UTP + H(+) = UDP-N-acetyl-alpha-D-glucosamine + diphosphate [RHEA:13509]
  alpha-D-glucosamine 1-phosphate + acetyl-CoA = N-acetyl-alpha-D-glucosamine 1-phosphate + CoA + H(+) [RHEA:13725]

Pathway: UDP-N-acetyl-alpha-D-glucosamine biosynthesis (nucleotide-sugar biosynthesis) in Noviluteimonas gilva.
